Pentose phosphate pathway in Kutzneria viridogrisea DSM 43870

Class: Carbohydrate degradation. Proteins placed by automatic annotation (unreviewed entries).

Sub-pathway: D-glyceraldehyde 3-phosphate and beta-D-fructose 6-phosphate from D-ribose 5-phosphate and D-xylulose 5-phosphate (non-oxidative stage)
Step 2 of 3: transaldolase (EC 2.2.1.2). Genes: tal (KALB_2811, W5WDB3), tal (KALB_5402, W5WKR8)
  D-sedoheptulose 7-phosphate + D-glyceraldehyde 3-phosphate = D-erythrose 4-phosphate + beta-D-fructose 6-phosphate [RHEA:17053]

Sub-pathway: D-ribulose 5-phosphate from D-glucose 6-phosphate (oxidative stage)
Step 1 of 3: glucose-6-phosphate dehydrogenase (NADP(+)) (EC 1.1.1.49); glucose-6-phosphate dehydrogenase [NAD(P)(+)] (EC 1.1.1.363). Genes: zwf (KALB_2809, W5W5M3)
  D-glucose 6-phosphate + NADP(+) = 6-phospho-D-glucono-1,5-lactone + NADPH + H(+) [RHEA:15841]
Step 2 of 3: 6-phosphogluconolactonase (EC 3.1.1.31). Genes: pgl (KALB_2807, W5W603)
  6-phospho-D-glucono-1,5-lactone + H2O = 6-phospho-D-gluconate + H(+) [RHEA:12556]
Step 3 of 3: phosphogluconate dehydrogenase (NADP(+)-dependent, decarboxylating) (EC 1.1.1.44). Genes: KALB_7002 (W5WQA2)
  6-phospho-D-gluconate + NADP(+) = D-ribulose 5-phosphate + CO2 + NADPH [RHEA:10116]
